Organism: Sporomusa ovata. Proteins placed by automatic annotation (unreviewed entries).

Sub-pathway: L-threonine from L-aspartate
Step 1 of 5: aspartate kinase (EC 2.7.2.4). Genes: SpAn4DRAFT_4056 (A0A0U1KW02), SpAn4DRAFT_0649 (A0A0U1L3A5)
  L-aspartate + ATP = 4-phospho-L-aspartate + ADP [RHEA:23776]
Step 2 of 5: aspartate-semialdehyde dehydrogenase (EC 1.2.1.11). Genes: asd (SpAn4DRAFT_4055, A0A0U1KVR9)
  L-aspartate 4-semialdehyde + phosphate + NADP(+) = 4-phospho-L-aspartate + NADPH + H(+) [RHEA:24284]
Step 3 of 5: homoserine dehydrogenase (EC 1.1.1.3). Genes: SpAn4DRAFT_0813 (A0A0U1L3S5)
  L-homoserine + NADP(+) = L-aspartate 4-semialdehyde + NADPH + H(+) [RHEA:15761]
Step 4 of 5: homoserine kinase (EC 2.7.1.39). Genes: thrB (SpAn4DRAFT_0814, A0A0U1L3S7)
  L-homoserine + ATP = O-phospho-L-homoserine + ADP + H(+) [RHEA:13985]

Pathway: L-threonine biosynthesis (amino-acid biosynthesis) in Sporomusa ovata.
